Target: Mtrf1
Organism: Mus musculus (translated from human by orthology)
Identifier: Q8K126
Protein name: Peptide chain release factor 1, mitochondrial

Regulation collected from pathway and interaction resources:
Ar (Androgen receptor) regulates transcription of Mtrf1 [HTRIdb; PMID 20610535]